Folate biosynthesis - Secundilactobacillus malefermentans
KEGG pathway lmae00790
Organism: Secundilactobacillus malefermentans (Prokaryotes > Bacteria > Bacilli > Secundilactobacillus)
Projected from a reference pathway through KEGG orthologs, so not all of it need apply to this organism.
Only part of this genome's gene assignments is listed here.
Class: Metabolism > Metabolism of cofactors and vitamins

Tetrahydrofolate biosynthesis, GTP => THF (module M00126, partly present):
1. GTP => Formamidopyrimidine nucleoside triphosphate. GTP + H2O <=> Formamidopyrimidine nucleoside triphosphate (R00428, EC 3.5.4.16). Catalysed by GTP cyclohydrolase IA: folE (FGL90_10070).
2. Formamidopyrimidine nucleoside triphosphate => 2,5-Diaminopyrimidine nucleoside triphosphate. Formamidopyrimidine nucleoside triphosphate + H2O <=> 2,5-Diaminopyrimidine nucleoside triphosphate + Formate (R05046, EC 3.5.4.16). Catalysed by GTP cyclohydrolase IA: folE.
3. 2,5-Diaminopyrimidine nucleoside triphosphate <=> 2,5-Diamino-6-(5'-triphosphoryl-3',4'-trihydroxy-2'-oxopentyl)-amino-4-oxopyrimidine (R05048, EC 3.5.4.16). Catalysed by GTP cyclohydrolase IA: folE.
4. 2,5-Diamino-6-(5'-triphosphoryl-3',4'-trihydroxy-2'-oxopentyl)-amino-4-oxopyrimidine => 7,8-Dihydroneopterin 3'-triphosphate. 7,8-Dihydroneopterin 3'-triphosphate + H2O <=> 2,5-Diamino-6-(5'-triphosphoryl-3',4'-trihydroxy-2'-oxopentyl)-amino-4-oxopyrimidine (R04639, EC 3.5.4.16). Catalysed by GTP cyclohydrolase IA: folE.
5. 7,8-Dihydroneopterin 3'-triphosphate => Dihydroneopterin phosphate. Reaction R04638.
6. Dihydroneopterin phosphate => 7,8-Dihydroneopterin. Reaction R04621.
7. 7,8-Dihydroneopterin => 6-(Hydroxymethyl)-7,8-dihydropterin. Reaction R03504.
8. 6-(Hydroxymethyl)-7,8-dihydropterin => 6-Hydroxymethyl-7,8-dihydropterin diphosphate. Reaction R03503.
9. From the product of step 7: 6-(Hydroxymethyl)-7,8-dihydropterin => Dihydropteroate. Reaction R03066.
10. From the product of step 8: 6-Hydroxymethyl-7,8-dihydropterin diphosphate => Dihydropteroate. Reaction R03067.
11. Dihydropteroate => Dihydrofolate. ATP + Dihydropteroate + L-Glutamate <=> ADP + Orthophosphate + Dihydrofolate (R02237, EC 6.3.2.12, 6.3.2.17). Catalysed by dihydrofolate synthase / folylpolyglutamate synthase: FGL90_08320.
12. Dihydrofolate <=> Tetrahydrofolate. Tetrahydrofolate + NAD+ <=> Dihydrofolate + NADH + H+ (R00936, EC 1.5.1.3). Catalysed by dihydrofolate reductase: FGL90_09235. Alternatively: Tetrahydrofolate + NADP+ <=> Dihydrofolate + NADPH + H+ (R00939, EC 1.5.1.3). Catalysed by dihydrofolate reductase: FGL90_09235.

Further reactions:
* Dihydrofolate <=> Folate. Dihydrofolate + NAD+ <=> Folate + NADH + H+ (R02235, EC 1.5.1.3). Catalysed by dihydrofolate reductase: FGL90_09235.
* Folate => Tetrahydrofolate. Tetrahydrofolate + 2 NAD+ <=> Folate + 2 NADH + 2 H+ (R00937, EC 1.5.1.3). Catalysed by dihydrofolate reductase: FGL90_09235.
* Tetrahydrofolate <=> THF-L-glutamate. ATP + Tetrahydrofolate + L-Glutamate <=> ADP + Orthophosphate + THF-L-glutamate (R00942, EC 6.3.2.17). Catalysed by dihydrofolate synthase / folylpolyglutamate synthase: FGL90_08320.
* Folate => Tetrahydrofolate. Tetrahydrofolate + 2 NADP+ <=> Folate + 2 NADPH + 2 H+ (R00940, EC 1.5.1.3). Catalysed by dihydrofolate reductase: FGL90_09235.
* Dihydrofolate <=> Folate. Dihydrofolate + NADP+ <=> Folate + NADPH + H+ (R02236, EC 1.5.1.3). Catalysed by dihydrofolate reductase: FGL90_09235.
* 7,8-Dihydrobiopterin => Tetrahydrobiopterin. Tetrahydrobiopterin + NADP+ <=> 7,8-Dihydrobiopterin + NADPH + H+ (R11765, EC 1.5.1.3). Catalysed by dihydrofolate reductase: FGL90_09235.
* THF-polyglutamate <=> THF-polyglutamate. ATP + THF-polyglutamate(n) + L-Glutamate <=> ADP + Orthophosphate + THF-polyglutamate(n+1) (R04241, EC 6.3.2.17). Catalysed by dihydrofolate synthase / folylpolyglutamate synthase: FGL90_08320.
